Path2Models BMID000000141841: Ether lipid metabolism
Organism: Burkholderia thailandensis (strain E264 / ATCC 700388 / DSM 13276 / CIP 106301)
2 reactions and 6 genes.
The model assigns no subsystems; reactions are grouped by the KEGG pathway of their KEGG reaction, so a group may be only a fragment of its pathway. Arrows are two-way because the pipeline did not curate directions.

- H(+) + phosphoethanolamine + 1-O-(alk-1-enyl)-2-O-acylglycerol <=> 1-(alk-1-enyl)-2-acyl-sn-glycero-3-phosphoethanolamine + H2O in the intracellular. Plasmenylethanolamine ethanolamine phosphohydrolase (EC 3.1.4.3), encoded by BTH_RS13800 [BTH_I0317] or BTH_RS21195 [BTH_I1762] or BTH_RS25820 [BTH_I2671] or BTH_RS00400 [BTH_II0078] or BTH_RS05665 [BTH_II1106] or BTH_RS08375 [BTH_II1636].
- H(+) + 1-(alk-1-enyl)-2-acyl-sn-glycero-3-phosphoethanolamine + CMP <=> 1-O-(alk-1-enyl)-2-O-acylglycerol + CDP-ethanolamine(1-) in the intracellular. R07384 (EC 2.7.8.1), encoded by BTH_RS13800 [BTH_I0317] or BTH_RS21195 [BTH_I1762] or BTH_RS25820 [BTH_I2671] or BTH_RS00400 [BTH_II0078] or BTH_RS05665 [BTH_II1106] or BTH_RS08375 [BTH_II1636].